A KEGG organism pathway
Organism: Sulfuritalea hydrogenivorans (Prokaryotes > Bacteria > Betaproteobacteria > Sulfuritalea)
Projected from a reference pathway through KEGG orthologs, so not all of it need apply to this organism.

Reaction sequence 1 (genes listed for only part of it):
1) D-Glyceraldehyde 3-phosphate + Pyruvate <=> 1-Deoxy-D-xylulose 5-phosphate. Pyruvate + D-Glyceraldehyde 3-phosphate <=> 1-Deoxy-D-xylulose 5-phosphate + CO2 (R05636, EC 2.2.1.7). Catalysed by 1-deoxy-D-xylulose-5-phosphate synthase: SUTH_02689.
2) 1-Deoxy-D-xylulose 5-phosphate => 2-C-Methyl-D-erythritol 4-phosphate. 2-C-Methyl-D-erythritol 4-phosphate + NADP+ <=> 1-Deoxy-D-xylulose 5-phosphate + NADPH + H+ (R05688, EC 1.1.1.267). Catalysed by 1-deoxy-D-xylulose-5-phosphate reductoisomerase: SUTH_02269.
3) 2-C-Methyl-D-erythritol 4-phosphate => 4-(Cytidine 5'-diphospho)-2-C-methyl-D-erythritol. 2-C-Methyl-D-erythritol 4-phosphate + CTP <=> 4-(Cytidine 5'-diphospho)-2-C-methyl-D-erythritol + Diphosphate (R05633, EC 2.7.7.60). Catalysed by 2-C-methyl-D-erythritol 4-phosphate cytidylyltransferase: SUTH_01774.
4) 4-(Cytidine 5'-diphospho)-2-C-methyl-D-erythritol => 2-Phospho-4-(cytidine 5'-diphospho)-2-C-methyl-D-erythritol. 4-(Cytidine 5'-diphospho)-2-C-methyl-D-erythritol + ATP <=> 2-Phospho-4-(cytidine 5'-diphospho)-2-C-methyl-D-erythritol + ADP (R05634, EC 2.7.1.148). Catalysed by 4-diphosphocytidyl-2-C-methyl-D-erythritol kinase: SUTH_03309.
5) 2-Phospho-4-(cytidine 5'-diphospho)-2-C-methyl-D-erythritol => 2-C-Methyl-D-erythritol 2,4-cyclodiphosphate. 2-Phospho-4-(cytidine 5'-diphospho)-2-C-methyl-D-erythritol <=> 2-C-Methyl-D-erythritol 2,4-cyclodiphosphate + CMP (R05637, EC 4.6.1.12). Catalysed by 2-C-methyl-D-erythritol 2,4-cyclodiphosphate synthase: ispF (SUTH_01775).
6) 2-C-Methyl-D-erythritol 2,4-cyclodiphosphate => 1-Hydroxy-2-methyl-2-butenyl 4-diphosphate. 2-C-Methyl-D-erythritol 2,4-cyclodiphosphate + 2 Reduced ferredoxin <=> 1-Hydroxy-2-methyl-2-butenyl 4-diphosphate + H2O + 2 Oxidized ferredoxin (R08689, EC 1.17.7.1). Catalysed by (E)-4-hydroxy-3-methylbut-2-enyl-diphosphate synthase: ispG (SUTH_01059). Alternatively: 1-Hydroxy-2-methyl-2-butenyl 4-diphosphate + H2O + Oxidized flavodoxin <=> 2-C-Methyl-D-erythritol 2,4-cyclodiphosphate + Reduced flavodoxin (R10859, EC 1.17.7.3). Catalysed by (E)-4-hydroxy-3-methylbut-2-enyl-diphosphate synthase: ispG.
7) 1-Hydroxy-2-methyl-2-butenyl 4-diphosphate => Isopentenyl diphosphate. 1-Hydroxy-2-methyl-2-butenyl 4-diphosphate + 2 Reduced ferredoxin + 2 H+ <=> Isopentenyl diphosphate + 2 Oxidized ferredoxin + H2O (R05884, EC 1.17.7.4). Catalysed by 4-hydroxy-3-methylbut-2-en-1-yl diphosphate reductase: ispH (SUTH_00828).
8) Isopentenyl diphosphate <=> Dimethylallyl diphosphate. Reaction R01123. No gene is listed for this step.

Reaction sequence 2 (genes listed for only part of it):
1) Dimethylallyl diphosphate + Isopentenyl diphosphate => Geranyl diphosphate. Dimethylallyl diphosphate + Isopentenyl diphosphate <=> Diphosphate + Geranyl diphosphate (R01658, EC 2.5.1.1). Catalysed by farnesyl diphosphate synthase: SUTH_02688.
2) Geranyl diphosphate + Isopentenyl diphosphate => trans,trans-Farnesyl diphosphate. Geranyl diphosphate + Isopentenyl diphosphate <=> Diphosphate + trans,trans-Farnesyl diphosphate (R02003, EC 2.5.1.10). Catalysed by farnesyl diphosphate synthase: SUTH_02688.
3) trans,trans-Farnesyl diphosphate + Isopentenyl diphosphate => Geranylgeranyl diphosphate. Reaction R02061. No gene is listed for this step.

Further reactions:
- Acetyl-CoA <=> Acetoacetyl-CoA. 2 Acetyl-CoA <=> CoA + Acetoacetyl-CoA (R00238, EC 2.3.1.9). Catalysed by acetyl-CoA C-acetyltransferase: SUTH_00071, SUTH_00090, SUTH_00404, thlA (SUTH_01122), SUTH_01133, SUTH_00537.
- trans-Anhydromevalonate 5-phosphate => Isopentenyl phosphate. trans-Anhydromevalonate 5-phosphate <=> Isopentenyl phosphate + CO2 (R12895, EC 4.1.1.126). Catalysed by flavin prenyltransferase: ppcY (SUTH_01671).
- 1-Hydroxy-2-methyl-2-butenyl 4-diphosphate => Dimethylallyl diphosphate. Dimethylallyl diphosphate + 2 Oxidized ferredoxin + H2O <=> 1-Hydroxy-2-methyl-2-butenyl 4-diphosphate + 2 Reduced ferredoxin + 2 H+ (R08210, EC 1.17.7.4). Catalysed by 4-hydroxy-3-methylbut-2-en-1-yl diphosphate reductase: ispH.
- trans,trans-Farnesyl diphosphate => di-trans,poly-cis-Undecaprenyl diphosphate. trans,trans-Farnesyl diphosphate + 8 Isopentenyl diphosphate <=> di-trans,poly-cis-Undecaprenyl diphosphate + 8 Diphosphate (R06447, EC 2.5.1.31). Catalysed by undecaprenyl diphosphate synthase: SUTH_02271.
- trans,trans-Farnesyl diphosphate => all-trans-Octaprenyl diphosphate. trans,trans-Farnesyl diphosphate + 5 Isopentenyl diphosphate <=> all-trans-Octaprenyl diphosphate + 5 Diphosphate (R09248, EC 2.5.1.90). Catalysed by octaprenyl-diphosphate synthase: ispB (SUTH_03009).
- S-Farnesyl protein => Protein C-terminal S-farnesyl-L-cysteine. S-Farnesyl protein + H2O <=> Protein C-terminal S-farnesyl-L-cysteine + Peptide (R09845, EC 3.4.24.84). Catalysed by STE24 endopeptidase: SUTH_01285.

Compounds on the reference map, across all species:
Pyruvate; Acetyl-CoA; D-Glyceraldehyde 3-phosphate; Isopentenyl diphosphate; Dimethylallyl diphosphate; Acetoacetyl-CoA; Geranyl diphosphate; Geranylgeranyl diphosphate; (S)-3-Hydroxy-3-methylglutaryl-CoA; (R)-Mevalonate; trans,trans-Farnesyl diphosphate; (R)-5-Phosphomevalonate; (2E,6E)-Farnesol; (R)-5-Diphosphomevalonate; all-trans-Hexaprenyl diphosphate; cis-1,4-Polyisoprene; 2-trans,6-trans-Farnesal; all-trans-Nonaprenyl diphosphate; all-trans-Octaprenyl diphosphate; all-trans-Heptaprenyl diphosphate; Protein C-terminal S-farnesyl-L-cysteine; di-trans,poly-cis-Undecaprenyl diphosphate; Protein C-terminal S-farnesyl-L-cysteine methyl ester; Phytyl diphosphate; ditrans,polycis-Polyprenyl diphosphate; Polyprenol; 2-C-Methyl-D-erythritol 4-phosphate; 4-(Cytidine 5'-diphospho)-2-C-methyl-D-erythritol; 2-Phospho-4-(cytidine 5'-diphospho)-2-C-methyl-D-erythritol; 1-Deoxy-D-xylulose 5-phosphate; 2-C-Methyl-D-erythritol 2,4-cyclodiphosphate; 1-Hydroxy-2-methyl-2-butenyl 4-diphosphate; Isoprene; 2-cis,6-trans-Farnesyl diphosphate; all-trans-Decaprenyl diphosphate; trans,octacis-Decaprenyl diphosphate; Farnesylcysteine; 2-cis,6-cis-Farnesyl diphosphate; tritrans,heptacis-Undecaprenyl diphosphate; trans,polycis-Polyprenyl diphosphate; S-Farnesyl protein; trans,trans-Farnesyl phosphate; Isopentenyl phosphate; (R)-Mevalonate 3-phosphate; (R)-Mevalonate 3,5-bisphosphate; trans-Anhydromevalonate 5-phosphate

This pathway is Terpenoid backbone biosynthesis - Sulfuritalea hydrogenivorans.
KEGG pathway shd00900
Class: Metabolism > Metabolism of terpenoids and polyketides

Terpenoids, also known as isoprenoids, are a large class of natural products consisting of isoprene (C5) units. There are two biosynthetic pathways, the mevalonate pathway and the non-mevalonate pathway or the MEP/DOXP pathway, for the terpenoid building blocks: isopentenyl diphosphate (IPP) and dimethylallyl diphosphate (DMAPP). The action of prenyltransferases then generates higher-order building blocks: geranyl diphosphate (GPP), farsenyl diphosphate (FPP), and geranylgeranyl diphosphate (GGPP), which are the precursors of monoterpenoids (C10), sesquiterpenoids (C15), and diterpenoids (C20), respectively. Condensation of these building blocks gives rise to the precursors of sterols (C30) and carotenoids (C40). The MEP/DOXP pathway is absent in higher animals and fungi, but in green plants the MEP/DOXP and mevalonate pathways co-exist in separate cellular compartments. The MEP/DOXP pathway, operating in the plastids, is responsible for the formation of essential oil monoterpenes and linalyl acetate, some sesquiterpenes, diterpenes, and carotenoids and phytol. The mevalonate pathway, operating in the cytosol, gives rise to triterpenes, sterols, and most sesquiterpenes.

Related pathways:
- Glycolysis / Gluconeogenesis; Ubiquinone and other terpenoid-quinone biosynthesis; Cysteine and methionine metabolism; Carotenoid biosynthesis
